# Protein modification > glycosylation > N-linked glycosylation > dolichol-phosphate-linked oligosaccharide precursor assembly > alpha-1,3-mannosyltransferase (ALG3)

Organism: Brassica rapa
Source: MapMan bin assignment (PLAZA 5.0)

Genes assigned to this bin (1):
- BraA05t19016Z

Identifier: 18.1.1.4.7
Parent bin: Protein modification > glycosylation > N-linked glycosylation > dolichol-phosphate-linked oligosaccharide precursor assembly
